Cysteine and methionine metabolism - Rhodococcus qingshengii
KEGG pathway rqi00270
Organism: Rhodococcus qingshengii (Prokaryotes > Bacteria > Actinomycetota > Rhodococcus)
The steps and any description are KEGG's general ones. This genome's genes are matched to them by orthology.
Class: Metabolism > Amino acid metabolism

Methionine degradation (module M00035, complete in this genome)
Step 1: L-Methionine => S-Adenosyl-L-methionine. Orthophosphate + Diphosphate + S-Adenosyl-L-methionine <=> ATP + L-Methionine + H2O (R00177, EC 2.5.1.6). Catalysed by S-adenosylmethionine synthetase: C1M55_15000.
Step 2: S-Adenosyl-L-methionine => S-Adenosyl-L-homocysteine. S-Adenosyl-L-methionine + DNA cytosine <=> S-Adenosyl-L-homocysteine + 5-Methylcytosine in DNA (R04858, EC 2.1.1.37). Catalysed by DNA (cytosine-5)-methyltransferase 1: C1M55_01645, C1M55_19585, C1M55_31255.
Step 3: S-Adenosyl-L-homocysteine => L-Homocysteine. S-Adenosyl-L-homocysteine + H2O <=> Adenosine + L-Homocysteine (R00192, EC 3.13.2.1). Catalysed by adenosylhomocysteinase: C1M55_11015.
Step 4: L-Serine + L-Homocysteine => L-Cystathionine. L-Serine + L-Homocysteine <=> L-Cystathionine + H2O (R01290, EC 4.2.1.22). Catalysed by cystathionine beta-synthase: C1M55_21050.

Cysteine biosynthesis, serine => cysteine (module M00021, complete in this genome)
Step 1: L-Serine <=> O-Acetyl-L-serine. L-Serine + Acetyl-CoA <=> O-Acetyl-L-serine + CoA (R00586, EC 2.3.1.30). Catalysed by serine O-acetyltransferase: cysE (C1M55_05390).
Step 2: O-Acetyl-L-serine + Hydrogen sulfide => L-Cysteine. O-Acetyl-L-serine + Hydrogen sulfide <=> L-Cysteine + Acetate (R00897, EC 2.5.1.47). Catalysed by cysteine synthase: cysK (C1M55_05385), C1M55_08475.

Methionine biosynthesis, aspartate => homoserine => methionine (module M00017, partly present)
Step 1: L-Aspartate => 4-Phospho-L-aspartate. ATP + L-Aspartate <=> ADP + 4-Phospho-L-aspartate (R00480, EC 2.7.2.4). Catalysed by aspartate kinase: C1M55_02325.
Step 2: 4-Phospho-L-aspartate => L-Aspartate 4-semialdehyde. L-Aspartate 4-semialdehyde + Orthophosphate + NADP+ <=> 4-Phospho-L-aspartate + NADPH + H+ (R02291, EC 1.2.1.11). Catalysed by aspartate-semialdehyde dehydrogenase: C1M55_02330.
Step 3: L-Aspartate 4-semialdehyde <=> L-Homoserine. L-Homoserine + NAD+ <=> L-Aspartate 4-semialdehyde + NADH + H+ (R01773, EC 1.1.1.3). Catalysed by homoserine dehydrogenase: C1M55_19465. Alternatively: L-Homoserine + NADP+ <=> L-Aspartate 4-semialdehyde + NADPH + H+ (R01775, EC 1.1.1.3). Catalysed by homoserine dehydrogenase: C1M55_19465.
Step 4: L-Homoserine <=> O-Succinyl-L-homoserine. Succinyl-CoA + L-Homoserine <=> CoA + O-Succinyl-L-homoserine (R01777, EC 2.3.1.46). Catalysed by homoserine O-acetyltransferase/O-succinyltransferase: C1M55_10115.
Step 5: O-Succinyl-L-homoserine => L-Cystathionine. O-Succinyl-L-homoserine + L-Cysteine <=> L-Cystathionine + Succinate (R03260, EC 2.5.1.48). Catalysed by cystathionine gamma-synthase: C1M55_21045.
Step 6: From the product of step 3: L-Homoserine => O-Phospho-L-homoserine. ATP + L-Homoserine <=> ADP + O-Phospho-L-homoserine (R01771, EC 2.7.1.39). Catalysed by homoserine kinase: C1M55_19455.
Step 7: O-Phospho-L-homoserine => L-Cystathionine. Reaction R13363. No gene is listed for this step.
Step 8: L-Cystathionine => L-Homocysteine. Reaction R01286. No gene is listed for this step.
Step 9: L-Homocysteine => L-Methionine. 5-Methyltetrahydrofolate + L-Homocysteine <=> Tetrahydrofolate + L-Methionine (R00946, EC 2.1.1.13). Catalysed by 5-methyltetrahydrofolate--homocysteine methyltransferase: metH (C1M55_15895). Alternatively: 5-Methyltetrahydropteroyltri-L-glutamate + L-Homocysteine <=> Tetrahydropteroyltri-L-glutamate + L-Methionine (R04405, EC 2.1.1.14). Catalysed by 5-methyltetrahydropteroyltriglutamate--homocysteine methyltransferase: C1M55_07985, C1M55_23730.

Further reactions
- S-Adenosylmethioninamine => 5'-Methylthioadenosine. S-Adenosylmethioninamine + Putrescine <=> 5'-Methylthioadenosine + Spermidine (R01920, EC 2.5.1.16). Catalysed by spermidine synthase: C1M55_26315.
- 5'-Methylthioadenosine => 5-Methylthio-D-ribose. 5'-Methylthioadenosine + H2O <=> Adenine + 5-Methylthio-D-ribose (R01401, EC 3.2.2.9). Catalysed by adenosylhomocysteine nucleosidase: C1M55_12235.
- 5'-Methylthioadenosine => S-Methyl-5-thio-D-ribose 1-phosphate. 5'-Methylthioadenosine + Orthophosphate <=> Adenine + S-Methyl-5-thio-D-ribose 1-phosphate (R01402, EC 2.4.2.28). Catalysed by purine-nucleoside/S-methyl-5'-thioadenosine phosphorylase / adenosine deaminase: C1M55_17475.
- S-Adenosyl-L-homocysteine => S-Ribosyl-L-homocysteine. S-Adenosyl-L-homocysteine + H2O <=> S-Ribosyl-L-homocysteine + Adenine (R00194, EC 3.2.2.9). Catalysed by adenosylhomocysteine nucleosidase: C1M55_12235.
- L-Cystathionine <=> L-Cysteine. L-Cystathionine + H2O <=> L-Cysteine + Ammonia + 2-Oxobutanoate (R01001, EC 4.4.1.1). Catalysed by cystathionine gamma-lyase: C1M55_12605.
- Methanethiol => L-Methionine. O-Acetyl-L-homoserine + Methanethiol <=> L-Methionine + Acetate (R00651, EC 2.5.1.49). Catalysed by O-acetylhomoserine (thiol)-lyase: C1M55_26045, C1M55_10120.
- 5'-Methylthioadenosine => 5'-S-Methyl-5'-thioinosine. 5'-Methylthioadenosine + H2O <=> 5'-S-Methyl-5'-thioinosine + Ammonia (R09660, EC 3.5.4.31). Catalysed by 5-methylthioadenosine/S-adenosylhomocysteine deaminase: C1M55_11390.
- S-Inosyl-L-homocysteine => S-Adenosyl-L-homocysteine. S-Adenosyl-L-homocysteine + H2O <=> S-Inosyl-L-homocysteine + Ammonia (R00193, EC 3.5.4.28). Catalysed by 5-methylthioadenosine/S-adenosylhomocysteine deaminase: C1M55_11390.
- L-Homoserine => O-Acetyl-L-homoserine. Acetyl-CoA + L-Homoserine <=> CoA + O-Acetyl-L-homoserine (R01776, EC 2.3.1.31). Catalysed by homoserine O-acetyltransferase/O-succinyltransferase: C1M55_10115.
- O-Acetyl-L-homoserine => L-Homocysteine. O-Acetyl-L-homoserine + Hydrogen sulfide <=> L-Homocysteine + Acetate (R01287, EC 2.5.1.49). Catalysed by O-acetylhomoserine (thiol)-lyase: C1M55_26045, C1M55_10120.
- O-Acetyl-L-homoserine => L-Homocysteine. O-Acetyl-L-homoserine + Thiosulfate + Thioredoxin + H+ <=> L-Homocysteine + Sulfite + Thioredoxin disulfide + Acetate (R02026). Catalysed by cystathionine gamma-synthase: C1M55_21045; O-acetylhomoserine (thiol)-lyase: C1M55_26045, C1M55_10120.
- O-Acetyl-L-homoserine => L-Cystathionine. O-Acetyl-L-homoserine + L-Cysteine <=> L-Cystathionine + Acetate (R03217, EC 2.5.1.48). Catalysed by cystathionine gamma-synthase: C1M55_21045.
- O-Succinyl-L-homoserine => 2-Oxobutanoate. O-Succinyl-L-homoserine + H2O <=> 2-Oxobutanoate + Succinate + Ammonia (R00999, EC 2.5.1.48). Catalysed by cystathionine gamma-synthase: C1M55_21045.
- 2-Oxobutanoate <=> (S)-2-Aminobutanoate. (S)-2-Aminobutanoate + 2-Oxoglutarate <=> 2-Oxobutanoate + L-Glutamate (R10991, EC 2.6.1.42). Catalysed by branched-chain amino acid aminotransferase: C1M55_17790.
- (S)-2-Aminobutanoate => gamma-L-Glutamyl-L-2-aminobutyrate. ATP + L-Glutamate + (S)-2-Aminobutanoate <=> ADP + Orthophosphate + gamma-L-Glutamyl-L-2-aminobutyrate (R10993, EC 6.3.2.2). Catalysed by glutamate---cysteine ligase: egtA (C1M55_21760).
- O-Succinyl-L-homoserine => L-Homocysteine. O-Succinyl-L-homoserine + Hydrogen sulfide <=> L-Homocysteine + Succinate (R01288, EC 2.5.1.48, 2.5.1.-). Catalysed by cystathionine gamma-synthase: C1M55_21045; O-succinylhomoserine sulfhydrylase: C1M55_07325.
- L-Cysteine <=> Pyruvate. L-Cysteine + H2O <=> Hydrogen sulfide + Pyruvate + Ammonia (R00782, EC 4.4.1.1). Catalysed by cystathionine gamma-lyase: C1M55_12605.
- 3-Sulfino-L-alanine => 3-Sulfinylpyruvate. 3-Sulfino-L-alanine + 2-Oxoglutarate <=> 3-Sulfinylpyruvate + L-Glutamate (R02619, EC 2.6.1.1). Catalysed by aspartate aminotransferase: C1M55_01535.
- Mercaptopyruvate => 3-Mercaptolactate. 3-Mercaptolactate + NAD+ <=> Mercaptopyruvate + NADH + H+ (R03104, EC 1.1.1.27). Catalysed by L-lactate dehydrogenase: C1M55_20815.
- Mercaptopyruvate => Pyruvate. Mercaptopyruvate + Thioredoxin <=> Hydrogen sulfide + Pyruvate + Thioredoxin disulfide (R03105, EC 2.8.1.2). Catalysed by thiosulfate/3-mercaptopyruvate sulfurtransferase: C1M55_06170, C1M55_10805, C1M55_24515, C1M55_17925, C1M55_19740.
- L-Cysteine <=> Mercaptopyruvate. L-Cysteine + 2-Oxoglutarate <=> Mercaptopyruvate + Glutamate (R00896, EC 2.6.1.1). Catalysed by aspartate aminotransferase: C1M55_01535.
- L-Cysteate <=> 3-Sulfopyruvate. L-Cysteate + 2-Oxoglutarate <=> 3-Sulfopyruvate + L-Glutamate (R02433, EC 2.6.1.1). Catalysed by aspartate aminotransferase: C1M55_01535.
- L-Cysteate => HSO3- + Pyruvate. L-Cysteate + H2O <=> Pyruvate + HSO3- + Ammonia (R07634, EC 4.4.1.25). Catalysed by L-cysteate sulfo-lyase: C1M55_27535.
- L-Cystine => Thiocysteine. L-Cystine + H2O <=> Pyruvate + Ammonia + Thiocysteine (R02408, EC 4.4.1.1). Catalysed by cystathionine gamma-lyase: C1M55_12605.
- L-Serine => Dehydroalanine. L-Serine <=> Dehydroalanine + H2O (R00590, EC 4.3.1.17). Catalysed by L-serine dehydratase: C1M55_13045.
- O-Phospho-L-serine <=> 3-Phosphonooxypyruvate. O-Phospho-L-serine + 2-Oxoglutarate <=> 3-Phosphonooxypyruvate + L-Glutamate (R04173, EC 2.6.1.52). Catalysed by phosphoserine aminotransferase: C1M55_23235.
- 3-Phosphonooxypyruvate <=> 3-Phospho-D-glycerate. 3-Phospho-D-glycerate + NAD+ <=> 3-Phosphonooxypyruvate + NADH + H+ (R01513, EC 1.1.1.95). Catalysed by D-3-phosphoglycerate dehydrogenase / 2-oxoglutarate reductase: C1M55_12520.
- O-Phospho-L-serine => L-Cysteine. O-Phospho-L-serine + Hydrogen sulfide <=> L-Cysteine + Orthophosphate (R07274, EC 2.5.1.47). Catalysed by cysteine synthase: cysK, C1M55_08475.
- (2R)-3-Sulfolactate <=> 3-Sulfopyruvate. (2R)-3-Sulfolactate + NAD+ <=> 3-Sulfopyruvate + NADH + H+ (R07136, EC 1.1.1.37). Catalysed by malate dehydrogenase: C1M55_14635.
- D-Cysteate + H2O <=> Pyruvate + HSO3- + Ammonia (R13759). Catalysed by L-cysteate sulfo-lyase: C1M55_27535.

Modules complete in this genome
- Cysteine biosynthesis, serine => cysteine (M00021)
- Methionine degradation (M00035)
- Cysteine biosynthesis, homocysteine + serine => cysteine (M00338)
